Acetyl-CoA biosynthesis in Micropruina glycogenica

Class: Metabolic intermediate biosynthesis. Proteins placed by automatic annotation (unreviewed entries).

Sub-pathway: acetyl-CoA from acetate
Step 1 of 2: acetate kinase (EC 2.7.2.1). Genes: ackA (MPLG2_3028, A0A2N9JKH1)
  acetate + ATP = acetyl phosphate + ADP [RHEA:11352]
Step 2 of 2: phosphate acetyltransferase (EC 2.3.1.8). Genes: pta (MPLG2_3027, A0A2N9JKS1)
  acetyl-CoA + phosphate = acetyl phosphate + CoA [RHEA:19521]
